Organism: Drosophila melanogaster

Ligands in cell-cell communication lists:
Tango10: listed by FlyPhoneDB2; other; moderate rank; prediction
kuz: listed by FlyPhoneDB2; other; moderate rank; prediction

Receptor: CG45263